MapMan bin: Coenzyme metabolism > molybdenum cofactor biosynthesis > precursor Z biosynthesis
Species: Trochodendron aralioides
Database: MapMan bin assignment (PLAZA 5.0)
Identifier: 7.1.1
Parent bin: Coenzyme metabolism > molybdenum cofactor biosynthesis
Child terms with annotated genes: Coenzyme metabolism > molybdenum cofactor biosynthesis > precursor Z biosynthesis > cyclic pyranopterin monophosphate synthase (CNX2) (2); Coenzyme metabolism > molybdenum cofactor biosynthesis > precursor Z biosynthesis > accessory protein (CNX3) (1)

Coenzyme metabolism > molybdenum cofactor biosynthesis > precursor Z biosynthesis > cyclic pyranopterin monophosphate synthase (CNX2) (2):
TAR369G0651, TAR369G1105

Coenzyme metabolism > molybdenum cofactor biosynthesis > precursor Z biosynthesis > accessory protein (CNX3) (1):
TAR629G1073
